Pavir.5KG710000 targets (part 2 of 2)
Panicum virgatum, PlantRegMap

Genes with the motif in their promoter, continued:
Pavir.1KG220700, Pavir.J578200, Pavir.9NG175300, Pavir.J177000, Pavir.5NG362500, Pavir.4NG186100, Pavir.1KG369200, Pavir.8KG026000, Pavir.8KG272100, Pavir.J767300, Pavir.3NG318300, Pavir.5KG294400, Pavir.J788100, Pavir.1KG512300, Pavir.1NG350300, Pavir.5KG756500, Pavir.3KG333800, Pavir.6NG041800, Pavir.5NG002700, Pavir.6NG355300, Pavir.3KG271700, Pavir.2NG340500, Pavir.5NG341200, Pavir.8KG044900, Pavir.3KG354000,
Pavir.7KG242800, Pavir.8NG181100, Pavir.4KG271900, Pavir.5KG608300, Pavir.2NG128400, Pavir.7NG067700, Pavir.2NG459300, Pavir.6KG178500, Pavir.8KG022000, Pavir.1KG479600, Pavir.2NG088400, Pavir.2KG176900, Pavir.9NG379100, Pavir.2NG648900, Pavir.8KG263500, Pavir.2KG066900, Pavir.3KG073400, Pavir.3KG375300, Pavir.8KG076000, Pavir.9NG784800, Pavir.3NG120200, Pavir.1KG323100, Pavir.3KG467800, Pavir.2KG229300, Pavir.4KG049800,
Pavir.8NG084300, Pavir.9KG226600, Pavir.9KG644400, Pavir.6KG013300, Pavir.1KG289800, Pavir.2NG340700, Pavir.1NG073900, Pavir.4KG074400, Pavir.8KG018300, Pavir.4KG364000, Pavir.1KG248900, Pavir.3NG187600, Pavir.8NG220500, Pavir.J552700, Pavir.5KG549100, Pavir.4KG236700, Pavir.5NG044800, Pavir.6KG195800, Pavir.5KG569900, Pavir.5KG773800, Pavir.1KG536300, Pavir.2NG243500, Pavir.3KG045400, Pavir.8NG008900, Pavir.5NG099000,
Pavir.8NG263000, Pavir.8NG346700, Pavir.8NG138000, Pavir.1NG546300, Pavir.8KG005600, Pavir.J267800, Pavir.1KG166900, Pavir.8NG001700, Pavir.3NG001900, Pavir.2NG285700, Pavir.9KG021400, Pavir.7NG351100, Pavir.9NG312900, Pavir.1KG095000, Pavir.8NG246500, Pavir.7KG148200, Pavir.1NG242100, Pavir.9NG013000, Pavir.2NG616500, Pavir.1NG268500, Pavir.2KG545900, Pavir.9KG418300, Pavir.9NG710300, Pavir.1KG169700, Pavir.7KG013700,
Pavir.2KG015800, Pavir.9NG223500, Pavir.5KG235300, Pavir.9NG364900, Pavir.4KG054200, Pavir.5NG353100, Pavir.9KG429300, Pavir.9NG117000, Pavir.8NG076500, Pavir.8NG025100, Pavir.J492800, Pavir.8KG133100, Pavir.5KG419300, Pavir.2KG036600, Pavir.9KG057900, Pavir.8NG106000, Pavir.7NG325100, Pavir.2KG415300, Pavir.6NG246900, Pavir.2NG506300, Pavir.J415300, Pavir.5KG296900, Pavir.3KG327200, Pavir.8KG017800, Pavir.8KG009700,
Pavir.9NG398200, Pavir.2NG199800, Pavir.2KG119800, Pavir.7NG069900, Pavir.9NG420100, Pavir.9KG629700, Pavir.1NG140300, Pavir.6NG348400, Pavir.7NG448500, Pavir.1KG198500, Pavir.1KG080400, Pavir.6NG371300, Pavir.2KG226800, Pavir.8NG168700, Pavir.3KG165700, Pavir.1NG193500, Pavir.9KG058700, Pavir.9NG319300, Pavir.4KG348500, Pavir.8NG195600, Pavir.6NG084200, Pavir.8KG339500, Pavir.6KG295200, Pavir.6NG276400, Pavir.6NG124700,
Pavir.9KG041600, Pavir.2KG516900, Pavir.1KG547100, Pavir.9NG296000, Pavir.7NG409300, Pavir.9NG189000, Pavir.4NG246400, Pavir.5KG045800, Pavir.4NG339500, Pavir.5KG319800, Pavir.1KG004500, Pavir.3KG469100, Pavir.8NG321800, Pavir.7KG304200, Pavir.9NG017300, Pavir.4NG333700, Pavir.4KG290600, Pavir.8NG353800, Pavir.9NG489000, Pavir.3NG264600, Pavir.5NG260500, Pavir.J581500, Pavir.9NG363900, Pavir.J090200, Pavir.5KG466300,
Pavir.7KG426100, Pavir.2NG174500, Pavir.5KG222900, Pavir.1KG074700, Pavir.4NG133400, Pavir.5NG262100, Pavir.7NG155900, Pavir.8NG340100, Pavir.3NG083800, Pavir.1NG297300, Pavir.9KG115900, Pavir.9KG334800, Pavir.9NG390100, Pavir.9KG194000, Pavir.3KG101600, Pavir.1KG384300, Pavir.4NG092400, Pavir.3KG039600, Pavir.1KG018800, Pavir.6NG059700, Pavir.2NG122300, Pavir.7NG343600, Pavir.1NG513100, Pavir.9KG183000, Pavir.3NG266100,
Pavir.6NG097400, Pavir.1KG501900, Pavir.7KG252700, Pavir.5KG422200, Pavir.3NG317900, Pavir.8NG092500, Pavir.3KG043900, Pavir.3NG326200, Pavir.2KG223700, Pavir.7NG419000, Pavir.4KG009600, Pavir.9NG696500, Pavir.J671400, Pavir.4KG388300, Pavir.4NG113400, Pavir.7NG170900, Pavir.3NG021900, Pavir.7NG098700, Pavir.5KG013000, Pavir.2NG216000, Pavir.9NG549600, Pavir.5KG668200, Pavir.5NG241300, Pavir.8NG298400, Pavir.9NG442900,
Pavir.5NG204400, Pavir.J537000, Pavir.8KG069400, Pavir.5KG360900, Pavir.8NG055400, Pavir.9KG443200, Pavir.2NG550500, Pavir.1KG071500, Pavir.8KG145700, Pavir.6KG417800, Pavir.2NG099900, Pavir.2NG140800, Pavir.8NG005900, Pavir.6KG209500, Pavir.J639500, Pavir.3NG201300, Pavir.J102900, Pavir.7NG182000, Pavir.2KG309000, Pavir.J381700, Pavir.3NG262500, Pavir.3KG488400, Pavir.5KG015400, Pavir.5KG061600, Pavir.3NG164400,
Pavir.3KG386800, Pavir.5KG452600, Pavir.5KG536400, Pavir.1NG229900, Pavir.2NG059600, Pavir.J556300, Pavir.2NG218200, Pavir.4KG030900, Pavir.2NG434100, Pavir.1KG073900, Pavir.7KG318400, Pavir.5KG552300, Pavir.5KG261200, Pavir.9KG501700, Pavir.5NG321900, Pavir.J469500, Pavir.6NG081500, Pavir.8NG058500, Pavir.J730300, Pavir.5KG335700, Pavir.5NG028100, Pavir.2NG085800, Pavir.7KG010800, Pavir.2NG146600, Pavir.3KG443900,
Pavir.1NG175800, Pavir.5KG493300, Pavir.5NG081700, Pavir.9KG517100, Pavir.5KG115100, Pavir.7KG025300, Pavir.1NG511300, Pavir.1KG046500, Pavir.3KG120500, Pavir.J021900, Pavir.1KG326300, Pavir.3KG298300, Pavir.5NG062100, Pavir.9KG462600, Pavir.6KG043200, Pavir.5NG153600, Pavir.J071200, Pavir.5KG733700, Pavir.7NG101600, Pavir.1KG498000, Pavir.J303000, Pavir.8KG013400, Pavir.7NG098400, Pavir.5KG443300, Pavir.8KG274200,
Pavir.6KG326000, Pavir.7KG407900, Pavir.7NG449000, Pavir.3KG441900, Pavir.1KG374400, Pavir.1KG152100, Pavir.J490400, Pavir.J483000, Pavir.1NG015400, Pavir.8NG186300, Pavir.2KG494300, Pavir.1KG320400, Pavir.7NG193600, Pavir.9NG640400, Pavir.J279400, Pavir.6KG196700, Pavir.2NG078400, Pavir.5NG262000, Pavir.4NG144400, Pavir.4NG305600, Pavir.1NG376000, Pavir.J413800, Pavir.6KG111700, Pavir.2NG024400, Pavir.3KG276200,
Pavir.3NG056600, Pavir.3KG040200, Pavir.8KG046200, Pavir.9NG462200, Pavir.5NG475100, Pavir.5NG461400, Pavir.9KG011100, Pavir.1NG338100, Pavir.2NG378000, Pavir.4KG137500, Pavir.6KG254300, Pavir.4NG334200, Pavir.7KG040000, Pavir.5KG748800, Pavir.J515900, Pavir.J653500, Pavir.7NG179700, Pavir.4NG301500, Pavir.J515300, Pavir.5KG425700, Pavir.J333200, Pavir.3KG109000, Pavir.3KG280200, Pavir.1KG410200, Pavir.6NG295900,
Pavir.6KG271900, Pavir.4NG317300, Pavir.J393800, Pavir.5NG151800, Pavir.J707200, Pavir.9NG307400, Pavir.9NG511400, Pavir.J484400, Pavir.9NG292100, Pavir.5KG736400, Pavir.6KG089400, Pavir.8KG020300, Pavir.1KG027300, Pavir.1NG052300, Pavir.1NG306200, Pavir.7KG353500, Pavir.7KG111800, Pavir.2KG583400, Pavir.7KG299100, Pavir.2NG255300, Pavir.2KG494900, Pavir.1KG472700, Pavir.8KG374800, Pavir.2KG300000, Pavir.7NG333500,
Pavir.3NG279000, Pavir.6KG033300, Pavir.5KG384700, Pavir.2KG441400, Pavir.2KG506200, Pavir.7KG154700, Pavir.1KG429300, Pavir.5KG721200, Pavir.7KG172500, Pavir.6NG307400, Pavir.8KG135600, Pavir.8NG306700, Pavir.2NG543500, Pavir.7NG341300, Pavir.7KG016500, Pavir.3KG574100, Pavir.9KG346700, Pavir.7NG413000, Pavir.3KG201100, Pavir.2NG055300, Pavir.5NG495300, Pavir.5NG264000, Pavir.4KG101100, Pavir.3KG384400, Pavir.9NG010700,
Pavir.6NG292900, Pavir.3KG004800, Pavir.9NG515200, Pavir.4NG208200, Pavir.7KG067300, Pavir.1NG291800, Pavir.5KG085000, Pavir.4NG337600, Pavir.5KG448600, Pavir.J473400, Pavir.8NG117600, Pavir.5KG585800, Pavir.7NG201300, Pavir.9KG037700, Pavir.3NG169100, Pavir.6KG293100, Pavir.9NG635700, Pavir.7KG182500, Pavir.4KG242300, Pavir.6KG219100, Pavir.9KG612900, Pavir.7KG002200, Pavir.7KG409900, Pavir.2KG079300, Pavir.3KG114900,
Pavir.9KG634200, Pavir.9KG341100, Pavir.7NG059400, Pavir.8NG205000, Pavir.6NG301300, Pavir.1KG540100, Pavir.4KG105100, Pavir.J192000, Pavir.6NG207800, Pavir.3NG218800, Pavir.2KG381900, Pavir.5KG772400, Pavir.2KG015100, Pavir.9KG114900, Pavir.9KG238600, Pavir.2NG632500, Pavir.2NG099400, Pavir.3KG337100, Pavir.9KG365000, Pavir.4KG135700, Pavir.5NG561900, Pavir.3NG067800, Pavir.3NG308500, Pavir.9NG303600, Pavir.4NG162600,
Pavir.8NG338400, Pavir.2NG570900, Pavir.8NG002000, Pavir.8KG120600, Pavir.3KG122500, Pavir.1KG233600, Pavir.4NG097500, Pavir.1KG230600, Pavir.3KG526500, Pavir.J730200, Pavir.8NG235600, Pavir.1NG346400, Pavir.6KG163800, Pavir.3KG251000, Pavir.7NG166200, Pavir.6NG259800, Pavir.2NG102900, Pavir.1KG245200, Pavir.3KG270900, Pavir.8KG274000, Pavir.2KG075300, Pavir.1KG500900, Pavir.7KG142200, Pavir.J035200, Pavir.1KG004400,
Pavir.7KG294400, Pavir.8NG304200, Pavir.9NG717000, Pavir.6KG038700, Pavir.6NG003000, Pavir.7NG164800, Pavir.3NG037000, Pavir.8KG096200, Pavir.9NG735300, Pavir.5NG205100, Pavir.1NG060600, Pavir.9NG793400, Pavir.5KG594100, Pavir.5NG604200, Pavir.8NG015900, Pavir.2KG480700, Pavir.3KG113300, Pavir.2NG076100, Pavir.8NG079500, Pavir.3KG555000, Pavir.3NG187400, Pavir.1KG330500, Pavir.1NG498400, Pavir.8KG295300, Pavir.7NG179400,
Pavir.8KG036800, Pavir.1NG203400, Pavir.1NG490900, Pavir.9KG271500, Pavir.9KG491400, Pavir.8NG012200, Pavir.4NG017600, Pavir.2KG547500, Pavir.3KG533400, Pavir.5KG438100, Pavir.8KG010900, Pavir.1NG452600, Pavir.9NG451800, Pavir.5KG198300, Pavir.4KG162300, Pavir.2KG418800, Pavir.6NG116900, Pavir.6KG138300, Pavir.6NG360600, Pavir.3KG453700, Pavir.4KG294400, Pavir.6NG243900, Pavir.1KG159200, Pavir.1KG070900, Pavir.6NG017900,
Pavir.5KG013100, Pavir.9NG665200, Pavir.5KG135800, Pavir.5KG086000, Pavir.6KG259100, Pavir.4KG295500, Pavir.9KG304400, Pavir.5KG704100, Pavir.2NG531900, Pavir.3NG039200, Pavir.1KG380800, Pavir.4KG233300, Pavir.9NG332100, Pavir.3NG110700, Pavir.7KG334400, Pavir.J554500, Pavir.8KG182900, Pavir.9KG194400, Pavir.7KG180400, Pavir.9NG155900, Pavir.9KG304000, Pavir.7KG099800, Pavir.9NG829100, Pavir.5KG044200, Pavir.6KG235500,
Pavir.1NG006800, Pavir.7NG417700, Pavir.4NG334000, Pavir.8NG302800, Pavir.2NG601300, Pavir.4NG336400, Pavir.1KG328200, Pavir.4NG333800, Pavir.J030200, Pavir.2NG197000, Pavir.3KG314200, Pavir.2NG607400, Pavir.9NG557200, Pavir.9KG535600, Pavir.2NG260600, Pavir.5KG394800, Pavir.1KG222200, Pavir.3NG297100, Pavir.J311000, Pavir.9NG274100, Pavir.7KG380000, Pavir.5KG097200, Pavir.9KG059000, Pavir.6KG002700, Pavir.3NG164300,
Pavir.J212200, Pavir.9NG173000, Pavir.4NG067700, Pavir.2KG010000, Pavir.5NG116100, Pavir.5KG398300, Pavir.J657900, Pavir.9KG174700, Pavir.2KG532400, Pavir.4KG331900, Pavir.5KG519000, Pavir.7KG363300, Pavir.3KG040800, Pavir.5NG289800, Pavir.7NG185200, Pavir.5NG648800, Pavir.5KG206800, Pavir.9KG431600, Pavir.2NG542900, Pavir.9NG408100, Pavir.4KG410800, Pavir.3KG171700, Pavir.8KG053800, Pavir.7NG302800, Pavir.5KG151600,
Pavir.2KG550800, Pavir.1NG023300, Pavir.9KG233700, Pavir.5KG073800, Pavir.5NG643700, Pavir.3NG110300, Pavir.2NG004600, Pavir.1KG181500, Pavir.5NG235200, Pavir.2NG237800, Pavir.3NG310300, Pavir.3NG090900, Pavir.1NG445000, Pavir.1NG039300, Pavir.9KG058900, Pavir.4KG290800, Pavir.3NG261700, Pavir.5NG573900, Pavir.1NG518800, Pavir.7NG202900, Pavir.9NG422100, Pavir.8NG264600, Pavir.5NG636300, Pavir.4KG066000, Pavir.1NG383200,
Pavir.7KG418500, Pavir.2KG299700, Pavir.5KG549400, Pavir.3KG396000, Pavir.2KG242200, Pavir.8KG151600, Pavir.5NG139800, Pavir.4KG344000, Pavir.6NG250500, Pavir.5KG778100, Pavir.8KG369500, Pavir.5NG492400, Pavir.1NG143000, Pavir.2KG423300, Pavir.2NG242400, Pavir.6KG214000, Pavir.2NG519100, Pavir.1KG140100, Pavir.9KG329300, Pavir.3KG500600, Pavir.8KG102300, Pavir.6KG226300, Pavir.2NG581800, Pavir.1KG490900, Pavir.2NG003700,
Pavir.6NG092300, Pavir.6KG404700, Pavir.3NG039800, Pavir.7KG138500, Pavir.4NG162900, Pavir.6KG143900, Pavir.2KG324700, Pavir.7NG426900, Pavir.1NG056700, Pavir.1KG029000, Pavir.8NG351100, Pavir.9NG471600, Pavir.5KG050100, Pavir.J196700, Pavir.3KG166600, Pavir.3NG066700, Pavir.7NG083600, Pavir.9NG518100, Pavir.5KG705400, Pavir.9NG251600, Pavir.J122200, Pavir.7KG066300, Pavir.6NG345800, Pavir.9KG561900, Pavir.8NG336000,
Pavir.J366200, Pavir.7KG274500, Pavir.2KG170900, Pavir.1KG535300, Pavir.5KG290200, Pavir.9KG645300, Pavir.J084900, Pavir.6KG049300, Pavir.1NG223400, Pavir.9KG629900, Pavir.6KG293900, Pavir.1KG398300, Pavir.9NG016600, Pavir.3KG060200, Pavir.9NG246400, Pavir.1NG172200, Pavir.4NG064300, Pavir.5KG385300, Pavir.3KG050700, Pavir.5NG227600, Pavir.2NG477400, Pavir.7KG051200, Pavir.3NG263500, Pavir.1NG138500, Pavir.7KG409600,
Pavir.9NG854100, Pavir.9KG279900, Pavir.3KG080400, Pavir.4KG172200, Pavir.1NG319900, Pavir.J088600, Pavir.1KG022900, Pavir.4KG344400, Pavir.2NG229900, Pavir.2KG473100, Pavir.9NG073100, Pavir.1NG161200, Pavir.3NG197700, Pavir.6KG150100, Pavir.9KG314900, Pavir.2KG525200, Pavir.1KG177200, Pavir.1NG149100, Pavir.5KG648100, Pavir.6NG019900, Pavir.2KG308500, Pavir.9NG610000, Pavir.3KG461300, Pavir.1KG430300, Pavir.2KG165500,
Pavir.7KG094100, Pavir.4KG150200, Pavir.7KG133500, Pavir.2NG180400, Pavir.J381100, Pavir.2KG352400, Pavir.J455200, Pavir.J667800, Pavir.6KG277100, Pavir.2KG131000, Pavir.9KG584800, Pavir.2NG123000, Pavir.5KG643100, Pavir.5NG378500, Pavir.4KG272000, Pavir.2NG558700, Pavir.5KG667100, Pavir.3NG325100, Pavir.2KG275200, Pavir.3NG010400, Pavir.3NG232300, Pavir.3KG380700, Pavir.1KG437500, Pavir.8NG003600, Pavir.5KG132600,
Pavir.5NG125500, Pavir.2NG181700, Pavir.9NG687400, Pavir.3KG057200, Pavir.4KG369600, Pavir.5NG025200, Pavir.6NG151000, Pavir.1NG128400, Pavir.9NG668500, Pavir.5KG031000, Pavir.9NG793900, Pavir.2KG247200, Pavir.J108500, Pavir.6NG108200, Pavir.1NG237100, Pavir.2NG385800, Pavir.8NG312100, Pavir.2KG589300, Pavir.7NG181900, Pavir.5KG609200, Pavir.4KG209600, Pavir.2NG437400, Pavir.3NG304800, Pavir.9KG130300, Pavir.6NG204800,
Pavir.4NG084800, Pavir.7NG126600, Pavir.2KG256800, Pavir.5NG418000, Pavir.5NG145900, Pavir.3KG229700, Pavir.1KG077700, Pavir.1KG404900, Pavir.5KG745400, Pavir.8NG148500, Pavir.2NG209100, Pavir.9KG311000, Pavir.2KG483500, Pavir.9NG780400, Pavir.4KG255500, Pavir.5NG076900, Pavir.4KG265100, Pavir.5KG533800, Pavir.9KG077000, Pavir.8NG270600, Pavir.5NG263900, Pavir.1NG069100, Pavir.9NG688300, Pavir.3KG430700, Pavir.2KG482500,
Pavir.5NG542900, Pavir.8KG357300, Pavir.8KG192200, Pavir.9KG577200, Pavir.3NG310900, Pavir.9NG150600, Pavir.6KG029300, Pavir.7KG419500, Pavir.6NG005900, Pavir.2KG051200, Pavir.2NG310900, Pavir.1NG051000, Pavir.8KG344400, Pavir.9KG044000, Pavir.5KG049600, Pavir.1NG007400, Pavir.7NG228500, Pavir.3KG042200, Pavir.9NG315700, Pavir.2NG059700, Pavir.9KG013000, Pavir.1KG311000, Pavir.2NG065500, Pavir.3KG099100, Pavir.5KG041600,
Pavir.1KG001400, Pavir.4NG119500, Pavir.3KG174400, Pavir.8KG104000, Pavir.9NG704300, Pavir.3KG264500, Pavir.5KG028100, Pavir.2NG561000, Pavir.2NG142500, Pavir.8NG085500, Pavir.8KG082400, Pavir.7NG296600, Pavir.3KG327100, Pavir.6KG402200, Pavir.7NG064000, Pavir.5NG257400, Pavir.1KG175600, Pavir.8KG329400, Pavir.2KG178500, Pavir.5NG102200, Pavir.9KG376600, Pavir.9KG655100, Pavir.2KG419100, Pavir.6KG005300, Pavir.1KG116500,
Pavir.5NG269300, Pavir.7KG202500, Pavir.9KG280000, Pavir.5KG037200, Pavir.6NG371800, Pavir.6NG329300, Pavir.8KG177900, Pavir.5KG335300, Pavir.7NG146500, Pavir.8NG057000, Pavir.5NG521200, Pavir.9NG836600, Pavir.6KG068000, Pavir.5KG306500, Pavir.9KG346200, Pavir.7NG116200, Pavir.9KG444700, Pavir.1KG549900, Pavir.9NG131100, Pavir.9NG726900, Pavir.1KG233700, Pavir.J016000, Pavir.9NG043700, Pavir.6KG300400, Pavir.5KG570000,
Pavir.9NG552700, Pavir.5KG729000, Pavir.4KG027400, Pavir.8KG147000, Pavir.4NG332500, Pavir.6KG254400, Pavir.J010400, Pavir.9KG152400, Pavir.7KG090100, Pavir.8NG031200, Pavir.J722300, Pavir.2NG399400, Pavir.9KG264700, Pavir.9KG471500, Pavir.1KG024700, Pavir.9NG790400, Pavir.5NG263800, Pavir.J347100, Pavir.9NG213700, Pavir.2NG357300, Pavir.J718600, Pavir.1NG358200, Pavir.9KG232800, Pavir.3NG047000, Pavir.5KG018900,
Pavir.4KG316900, Pavir.1KG221900, Pavir.1KG440200, Pavir.5NG220400, Pavir.3KG483800, Pavir.1KG369000, Pavir.5KG225900, Pavir.7NG372300, Pavir.3NG242800, Pavir.2KG332300, Pavir.9NG174200, Pavir.9KG551800, Pavir.9NG038700, Pavir.9KG292800, Pavir.3NG327300, Pavir.1KG277600, Pavir.5NG066400, Pavir.6KG078900, Pavir.J324700, Pavir.6NG097300, Pavir.9KG366200, Pavir.2KG248800, Pavir.6NG036900, Pavir.5NG611500, Pavir.8KG229300,
Pavir.J573300, Pavir.2KG218000, Pavir.3KG035900, Pavir.1NG312500, Pavir.7NG122700, Pavir.5NG563200, Pavir.1KG047200, Pavir.2KG480400, Pavir.1NG001300, Pavir.5KG345800, Pavir.1KG488100, Pavir.1NG220000, Pavir.3NG064500, Pavir.3NG032100, Pavir.1KG224300, Pavir.6KG160800, Pavir.J587800, Pavir.9KG412000, Pavir.6KG047400, Pavir.3KG269400, Pavir.3KG306100, Pavir.1NG004600, Pavir.5NG525200, Pavir.9KG260300, Pavir.J177200,
Pavir.1KG024200, Pavir.4KG176300, Pavir.1KG489100, Pavir.J111000, Pavir.2NG596000, Pavir.9NG698000, Pavir.1NG468600, Pavir.3KG459400, Pavir.5NG488600, Pavir.9NG844300, Pavir.6KG081800, Pavir.5KG007800, Pavir.2KG289800, Pavir.8KG103400, Pavir.9KG062000, Pavir.2NG489600, Pavir.5KG351300, Pavir.6KG159800, Pavir.9NG211700, Pavir.5KG174800, Pavir.3KG281900, Pavir.9KG419000
